Organism: Colwellia psychrerythraea 34H BAA-681, genome GCF_000012325.1 (Gammaproteobacteria); 8 of 16 orthologous groups of one pathway present.

- RpoA, DNA-directed RNA polymerase, alpha subunit/40 kD subunit (COG0202): CPS_RS02785 (WP_011041476.1, 329 aa)
- RpoB, DNA-directed RNA polymerase, beta subunit/140 kD subunit (COG0085): CPS_RS21455 (WP_011045494.1, 1342 aa)
- RpoC, DNA-directed RNA polymerase, beta' subunit/160 kD subunit (COG0086): CPS_RS21450 (WP_011045493.1, 1406 aa)
- RpoD, DNA-directed RNA polymerase, sigma subunit (sigma70/sigma32) (COG0568): CPS_RS00735 (WP_011041036.1, 285 aa), CPS_RS04815 (WP_011041917.1, 296 aa), CPS_RS19390 (WP_011045064.1, 616 aa)
- RpoE, DNA-directed RNA polymerase specialized sigma subunit, sigma24 family (COG1595): CPS_RS01110 (WP_011041117.1, 189 aa), CPS_RS03240 (WP_081428690.1, 208 aa), CPS_RS03530 (WP_011041643.1, 228 aa), CPS_RS04270 (WP_011041805.1, 177 aa), CPS_RS06105 (WP_011042214.1, 205 aa), CPS_RS07940 (WP_011042618.1, 192 aa), CPS_RS08000 (WP_011042630.1, 197 aa), CPS_RS12565 (WP_232769161.1, 175 aa), CPS_RS14165 (WP_011043948.1, 171 aa), CPS_RS17245 (WP_011044600.1, 189 aa), CPS_RS17705 (WP_011044703.1, 185 aa), CPS_RS18470 (WP_011044865.1, 208 aa), CPS_RS19535 (WP_049758060.1, 182 aa), CPS_RS21830 (WP_011045569.1, 221 aa)
- RpoN, DNA-directed RNA polymerase specialized sigma subunit, sigma54 homolog (COG1508): CPS_RS20365 (WP_011045272.1, 505 aa)
- RpoZ, DNA-directed RNA polymerase, subunit K/omega (COG1758): CPS_RS22380 (WP_011045691.1, 95 aa)
- FliA, DNA-directed RNA polymerase specialized sigma subunit (COG1191): CPS_RS06750 (WP_011042355.1, 239 aa)
Not found in this genome: RpoE (COG3343), RpoEps (COG5503), RpoF (COG1460), RPB5 (COG2012), RPB7 (COG1095), RPB9 (COG1594), RPB11 (COG1761), RPC10 (COG1996)

Pathway or system: RNA polymerase.
